Regulation of PD-L1(CD274) transcription

Organism: Bos taurus
Source: Reactome R-BTA-9909649

Inferred computationally, by protein orthology, from the curated human pathway; names of forms and residue numbers follow that pathway's proteins.

Evidence (PubMed): 37228770, 31668929, 32064150, 35132224, 32504749

Parent pathway: Regulation of PD-L1(CD274) expression

Steps, following the curated links (steps without a link are placed after those that make their inputs):

Reaction 1: MLL1,MLL3 complex binding to CD274 gene chromatin
Inputs: MLL1,MLL3 complex + CD274 gene chromatin
Outputs: CD274 gene chromatin:MLL1,MLL3 complex
Takes place in: nucleoplasm
Where:
  MLL1,MLL3 complex = any of MLL1 complex, MLL3 complex
  MLL1 complex = complex of WRAD complex, KMT2A dimer
  WRAD complex = complex of RBBP5, Ghost homologue of DPY30, WDR5, ASH2L
  KMT2A dimer = complex of KMT2A(1-2718), KMT2A(2719-3969)
  MLL3 complex = complex of WRAD complex, KMT2C
  CD274 gene chromatin = complex of Ghost homologue of CD274 gene, Nucleosome
  Nucleosome = complex of 2 H4_BOVIN (H4C3), 2 Histone H3, 2 Histone H2B, 2 Histone H2A
  Histone H3 = any of HIST3H3 (LOC107131750), HIST2H3A (LOC115945173), H3-3B (H3-3A)
  Histone H2B = any of A0A452DJK3, HIST3H2BB homologue H2BC26, H2B1_BOVIN, Homologues of HIST1H2BL, HIST1H2BN homologue H2AC12, HIST1H2BB, HIST1H2BH homologue F2Z4E8, HIST1H2BO homologue G3MXG1, HIST2H2BE homologue E1BHL3, A0A3Q1MEU7
  Homologues of HIST1H2BL = any of HIST1H2BL homologue E1B7N8, HIST1H2BL homologue E1B896, HIST1H2BL homologue E1B975, HIST1H2BL homologue E1BAA6, HIST1H2BL homologue E1BDE9, HIST1H2BL homologue E1BL10, HIST1H2BL homologue E1BL49, HIST1H2BL homologue E1BM22, HIST1H2BL homologue E1BPK0, HIST1H2BL homologue F1MJU1, HIST1H2BL homologue F1N6G1, HIST1H2BL homologue G3MWH4, HIST1H2BL homologue G3MXG7, HIST1H2BL homologue G3MXL0, HIST1H2BL homologue G3MXT2, HIST1H2BL homologue G3MYB1, HIST1H2BL homologue G3MZR4, HIST1H2BL homologue G3N011, HIST1H2BL homologue G3N080, HIST1H2BL homologue G3N0F3, HIST1H2BL homologue G3N0L9, HIST1H2BL homologue G3N1G0, HIST1H2BL homologue G3N1R5, HIST1H2BL homologue G3N3L9, HIST1H2BL homologue G5E6I9, HIST1H2BL homologue G5E6T5, H2B1_BOVIN, H2B
  Histone H2A = any of LOC528006, HIST1H2AB homologue F2Z4G5, HIST1H2AJ homologue H2AC12, A0A3Q1N7K2, H2AC6, HIST2H2AA3 homologue H2AC21, HIST2H2AC homologue F1MRN2, H2AFJ (H2AJ), H2AZ2
  CD274 gene chromatin:MLL1,MLL3 complex = complex of MLL1,MLL3 complex, CD274 gene chromatin
Evidence (PubMed): 30385408, 28131992
Leads to: step 2

Reaction 2: Trimethylation of CD274 gene chromatin by MLL1/3 complex
Inputs: CD274 gene chromatin:MLL1,MLL3 complex + 6 SAM
Outputs: 6 SAH + MLL1,MLL3_complex:CD274 gene H3K4me3 chromatin
Takes place in: nucleoplasm
Catalyst: CD274 gene chromatin:MLL1,MLL3 complex, histone H3K4 methyltransferase activity (active unit: MLL1,MLL3 complex)
Where:
  SAM = S-adenosyl-L-methionine zwitterion
  SAH = S-adenosyl-L-homocysteine zwitterion
  MLL1,MLL3_complex:CD274 gene H3K4me3 chromatin = complex of MLL1,MLL3 complex, CD274 gene H3K4me3 chromatin
  CD274 gene H3K4me3 chromatin = complex of Nucleosome with H3K4me3, Ghost homologue of CD274 gene
  Nucleosome with H3K4me3 = complex of 2 H4_BOVIN (H4C3), 2 Histone H2B, 2 Histone H3 (H3K4me3), 2 Histone H2A
  Histone H3 (H3K4me3) = any of Me3K5-H3F3A (H3-3A), H31_BOVIN (LOC107131750) {N6,N6,N6-trimethyl-L-lysine at 5}, H32_BOVIN (LOC115945173) {N6,N6,N6-trimethyl-L-lysine at 5}
  Me3K5-H3F3A (H3-3A): with N6,N6,N6-trimethyl-L-lysine at 5
Evidence (PubMed): 30385408, 28131992

Reaction 3: Trimethylation of CD274 gene promoter by EZH2
Inputs: 6 SAM + PRC2(EZH2) Core:Nucleosome:CD274 gene promoter
Outputs: 6 SAH + PRC2(EZH2) Core:Nucleosome:CD274 gene promoter
Takes place in: nucleoplasm
Catalyst: PRC2 (EZH2) Core, histone H3K27 methyltransferase activity (EC 2.1.1.356)
Where:
  PRC2(EZH2) Core:Nucleosome:CD274 gene promoter = complex of Ghost homologue of CD274 gene, Nucleosome, PRC2 (EZH2) Core
  PRC2 (EZH2) Core = complex of EZH2, RBBP4,7, EED, SUZ12
  RBBP4,7 = any of RBBP4, RBBP7
Evidence (PubMed): 33899001, 31727135

Genes (58): A0A3Q1MEU7, A0A3Q1N7K2, A0A452DJK3, ASH2L, E1B7N8, E1B896, E1B975, E1BAA6, E1BDE9, E1BHL3, E1BL10, E1BL49, E1BM22, E1BPK0, EED, EZH2, F1MJU1, F1MRN2, F1N6G1, F2Z4E8, F2Z4G5, G3MWH4, G3MXG1, G3MXG7, G3MXL0, G3MXT2, G3MYB1, G3MZR4, G3N011, G3N080, G3N0F3, G3N0L9, G3N1G0, G3N1R5, G3N3L9, G5E6I9, G5E6T5, H2AC12, H2AC20, H2AC21, H2AC6, H2AJ, H2AZ2, H2B, H2BC13, H2BC26, H3-3A, H4C3, KMT2A, KMT2C, LOC107131750, LOC115945173, LOC528006, RBBP4, RBBP5, RBBP7, SUZ12, WDR5